A KEGG organism pathway
Organism: Vibrio pelagius (Prokaryotes > Bacteria > other Gammaproteobacteria > Vibrio)
Projected from a reference pathway through KEGG orthologs, so not all of it need apply to this organism.

## Interactions and regulation (reference wiring, genes placed by orthology)
  Key: -> activation, -| inhibition, => induced expression, =| repressed expression, --- binding, -+- dissociation, ..> indirect effect, -/- lost interaction, ... state change.
  LZI70_09880 [ompU] -> beta-Lactam antibiotics
  beta-Lactam antibiotics -| LZI70_08240 [mrcA]; mrdA; LZI70_04795 [ftsI]; the complex of vexH group (vexH, LZI70_06750 [acrB], LZI70_17170 [acrB], LZI70_18015 [acrB]) + LZI70_02395 [acrA] group (LZI70_02395 [acrA], LZI70_06745 [acrA], LZI70_17175 [acrA], LZI70_18020 [acrA]) + tolC/LZI70_00840 [tolC]/LZI70_00890 [tolC]
  beta-Lactam antibiotics -> LZI70_03580 [ampG]; oppB group (oppB, oppC, oppF, LZI70_11975 [oppA], LZI70_11990 [oppD], LZI70_14250 [oppF]) (indirect effect)
  oppB group -> nagZ (indirect effect)
  LZI70_03580 [ampG] -> nagZ (indirect effect)
  LZI70_06740 [acrR] =| LZI70_02395 [acrA] group; vexH group
  LZI70_19725 [bla2] -| beta-Lactam antibiotics

## Genes
  LZI70_09880: porin [K08720]
  LZI70_03580: MFS transporter [K08218]
  nagZ (LZI70_04390): beta-N-acetylhexosaminidase [K01207; EC 3.2.1.52]
  LZI70_11975: ABC transporter substrate-binding protein [K15580]
  oppB (LZI70_11980): oligopeptide ABC transporter permease OppB [K15581]
  oppC (LZI70_11985): oligopeptide ABC transporter permease OppC [K15582]
  LZI70_11990: ABC transporter ATP-binding protein [K15583]
  LZI70_14250: ABC transporter ATP-binding protein [K10823, K15583]
  oppF (LZI70_11995): murein tripeptide/oligopeptide ABC transporter ATP binding protein OppF [K10823]
  LZI70_06740: TetR/AcrR family transcriptional regulator [K18136]
  LZI70_02395: efflux RND transporter periplasmic adaptor subunit [K03585]
  LZI70_06745: efflux RND transporter periplasmic adaptor subunit [K03585]
  LZI70_17175: efflux RND transporter periplasmic adaptor subunit [K03585]
  LZI70_18020: efflux RND transporter periplasmic adaptor subunit [K03585]
  vexH (LZI70_02390): vibriobactin export RND transporter permease subunit VexH [K18138]
  LZI70_06750: multidrug efflux RND transporter permease subunit [K18138]
  LZI70_17170: efflux RND transporter permease subunit [K18138]
  LZI70_18015: multidrug efflux RND transporter permease subunit [K18138]
  LZI70_00840: TolC family protein [K12340]
  LZI70_00890: TolC family protein [K12340]
  tolC (LZI70_04925): outer membrane channel protein TolC [K12340]
  LZI70_08240: PBP1A family penicillin-binding protein [K05366; EC 2.4.99.28, 3.4.16.4]
  mrdA (LZI70_03455): penicillin-binding protein 2 [K05515; EC 3.4.16.4]
  LZI70_04795: peptidoglycan glycosyltransferase FtsI [K03587; EC 3.4.16.4]
  LZI70_19725: MBL fold metallo-hydrolase [K17837; EC 3.5.2.6]

The pathway described above: beta-Lactam resistance - Vibrio pelagius
KEGG pathway vpg01501
Class: Human Diseases > Drug resistance: antimicrobial
